Pathway: Amino sugar and nucleotide sugar metabolism - Hydrogenimonas cancrithermarum
KEGG pathway hcj00520
Organism: Hydrogenimonas cancrithermarum (Prokaryotes > Bacteria > Campylobacterota > Hydrogenimonas)
Genes are placed on KEGG's reference pathway by orthology. The organism may not use every step.
Class: Metabolism > Glycan biosynthesis and metabolism

[UDP-MurNAc biosynthesis, Fru-6P => UDP-MurNAc (module M00995, complete in this genome)]
Step 1: D-Fructose 6-phosphate => D-Glucosamine 6-phosphate. L-Glutamine + D-Fructose 6-phosphate <=> L-Glutamate + D-Glucosamine 6-phosphate (R00768, EC 2.6.1.16). Catalysed by glutamine---fructose-6-phosphate transaminase (isomerizing): glmS (HCR_03640).
Step 2: D-Glucosamine 6-phosphate <=> alpha-D-Glucosamine 1-phosphate. alpha-D-Glucosamine 1-phosphate <=> D-Glucosamine 6-phosphate (R02060, EC 5.4.2.10). Catalysed by phosphoglucosamine mutase: glmM (HCR_14700).
Step 3: alpha-D-Glucosamine 1-phosphate => N-Acetyl-alpha-D-glucosamine 1-phosphate. Acetyl-CoA + alpha-D-Glucosamine 1-phosphate <=> CoA + N-Acetyl-alpha-D-glucosamine 1-phosphate (R05332, EC 2.3.1.157). Catalysed by bifunctional UDP-N-acetylglucosamine pyrophosphorylase / glucosamine-1-phosphate N-acetyltransferase: glmU (HCR_05240).
Step 4: N-Acetyl-alpha-D-glucosamine 1-phosphate => UDP-N-acetyl-alpha-D-glucosamine. UTP + N-Acetyl-alpha-D-glucosamine 1-phosphate <=> Diphosphate + UDP-N-acetyl-alpha-D-glucosamine (R00416, EC 2.7.7.23). Catalysed by bifunctional UDP-N-acetylglucosamine pyrophosphorylase / glucosamine-1-phosphate N-acetyltransferase: glmU.
Step 5: UDP-N-acetyl-alpha-D-glucosamine => UDP-N-acetyl-3-(1-carboxyvinyl)-D-glucosamine. Phosphoenolpyruvate + UDP-N-acetyl-alpha-D-glucosamine <=> UDP-N-acetyl-3-(1-carboxyvinyl)-D-glucosamine + Orthophosphate (R00660, EC 2.5.1.7). Catalysed by UDP-N-acetylglucosamine 1-carboxyvinyltransferase: murA (HCR_03570).
Step 6: UDP-N-acetyl-3-(1-carboxyvinyl)-D-glucosamine => UDP-N-acetylmuramate. UDP-N-acetylmuramate + NAD+ <=> UDP-N-acetyl-3-(1-carboxyvinyl)-D-glucosamine + NADH + H+ (R03191, EC 1.3.1.98). Catalysed by UDP-N-acetylmuramate dehydrogenase: murB_1 (HCR_11780), murB_2 (HCR_12950). Alternatively: UDP-N-acetylmuramate + NADP+ <=> UDP-N-acetyl-3-(1-carboxyvinyl)-D-glucosamine + NADPH + H+ (R03192, EC 1.3.1.98). Catalysed by UDP-N-acetylmuramate dehydrogenase: murB_1, murB_2.

[GDP-Man biosynthesis, Fru-6P => GDP-Man (module M01000, complete in this genome)]
Step 1: D-Fructose 6-phosphate <=> D-Mannose 6-phosphate. D-Mannose 6-phosphate <=> D-Fructose 6-phosphate (R00772, EC 5.3.1.8). Catalysed by mannose-1-phosphate guanylyltransferase / mannose-6-phosphate isomerase: HCR_17210.
Step 2: D-Mannose 6-phosphate <=> D-Mannose 1-phosphate (R01818, EC 5.4.2.8). Catalysed by phosphomannomutase / phosphoglucomutase: algC (HCR_01060); mannose-1-phosphate guanylyltransferase / phosphomannomutase: mpg (HCR_00500).
Step 3: D-Mannose 1-phosphate <=> GDP-mannose. GTP + D-Mannose 1-phosphate <=> Diphosphate + GDP-mannose (R00885, EC 2.7.7.13). Catalysed by mannose-1-phosphate guanylyltransferase / mannose-6-phosphate isomerase: HCR_17210; mannose-1-phosphate guanylyltransferase / phosphomannomutase: mpg.

[UDP-GlcA/GalA biosynthesis, UDP-Glc => UDP-GlcA => UDP-GalA (module M00999, complete in this genome)]
Step 1: UDP-glucose => UDP-glucuronate. UDP-glucose + H2O + 2 NAD+ <=> UDP-glucuronate + 2 NADH + 2 H+ (R00286, EC 1.1.1.22). Catalysed by UDPglucose 6-dehydrogenase: ugd (HCR_03420).
Step 2: UDP-glucuronate <=> UDP-D-galacturonate (R01385, EC 5.1.3.6). Catalysed by UDP-glucuronate 4-epimerase: HCR_14770.

[UDP-Glc biosynthesis, Glc => UDP-Glc (module M00549, partly present)]
Step 1: alpha-D-Glucose => alpha-D-Glucose 6-phosphate. Reaction R01786 or R02189. No gene is listed for this step.
Step 2: alpha-D-Glucose 6-phosphate <=> D-Glucose 1-phosphate. D-Glucose 1-phosphate <=> alpha-D-Glucose 6-phosphate (R00959, EC 5.4.2.2). Catalysed by phosphoglucomutase: celB (HCR_00430); phosphomannomutase / phosphoglucomutase: algC.
Step 3: D-Glucose 1-phosphate <=> UDP-glucose. UTP + D-Glucose 1-phosphate <=> Diphosphate + UDP-glucose (R00289, EC 2.7.7.9). Catalysed by UTP--glucose-1-phosphate uridylyltransferase: galU (HCR_13740).

[Further reactions]
  alpha-D-Galactose 1-phosphate <=> UDP-alpha-D-galactose. UDP-glucose + alpha-D-Galactose 1-phosphate <=> D-Glucose 1-phosphate + UDP-alpha-D-galactose (R00955, EC 2.7.7.12). Catalysed by UDPglucose--hexose-1-phosphate uridylyltransferase: HCR_00530.
  UDP-glucose <=> UDP-alpha-D-galactose (R00291, EC 5.1.3.2). Catalysed by UDP-glucose 4-epimerase: galE (HCR_17140).
  alpha-D-Glucose 6-phosphate <=> beta-D-Fructose 6-phosphate (R02740, EC 5.3.1.9). Catalysed by glucose-6-phosphate isomerase: pgi (HCR_00440).
  alpha-D-Glucose 6-phosphate <=> D-Fructose 6-phosphate (R13199, EC 5.3.1.9). Catalysed by glucose-6-phosphate isomerase: pgi.
  GDP-L-fucose <=> GDP-4-dehydro-6-deoxy-D-mannose. GDP-L-fucose + NADP+ <=> GDP-4-dehydro-6-deoxy-D-mannose + NADPH + H+ (R05692, EC 1.1.1.271). Catalysed by GDP-L-fucose synthase: fcl (HCR_17300).

[Other genes on the map]
  HCR_18450: UDP-glucose 4-epimerase [K15894; EC 4.2.1.115]
  pglF (HCR_14900): UDP-N-acetyl-alpha-D-glucosamine C6 dehydratase [K15912; EC 4.2.1.135]
  pglE (HCR_14890): UDP-N-acetylbacillosamine transaminase [K15910; EC 2.6.1.34]
  legI (HCR_18720): N,N'-diacetyllegionaminic acid synthase [K18430; EC 2.5.1.101]
  legF (HCR_18680): CMP-N,N'-diacetyllegionaminic acid synthase [K18431; EC 2.7.7.82]
  gmd (HCR_17350): GDP-mannose 4,6-dehydratase [K01711; EC 4.2.1.47]

[Modules complete in this genome]
  UDP-GlcNAc biosynthesis, prokaryotes, Fru-6P => UDP-GlcNAc (M00909)
  UDP-MurNAc biosynthesis, Fru-6P => UDP-MurNAc (M00995)
  UDP-GlcA/GalA biosynthesis, UDP-Glc => UDP-GlcA => UDP-GalA (M00999)
  GDP-Man biosynthesis, Fru-6P => GDP-Man (M01000)
